Citric acid cycle in Dermacoccus sp Ellin185
Subsystem of AGORA2 Dermacoccus sp Ellin185, a genome-scale metabolic model of Dermacoccus sp Ellin185, version 2.01. It holds 18 reactions and 13 genes.

1. aconitase (half-reaction A, Citrate hydro-lyase) (ACONTa), EC 4.2.1.3
   Citrate ⇌ cis-Aconitate + H2O  (cytosol)
   Genes: unknown gene and HMPREF0321_RS06725
   MetaNetX MNXR443

2. aconitase (half-reaction B, Isocitrate hydro-lyase) (ACONTb), EC 4.2.1.3
   cis-Aconitate + H2O ⇌ Isocitrate  (cytosol)
   Genes: unknown gene and HMPREF0321_RS06725
   MetaNetX MNXR30609

3. Isocitrate lyase (ICL), EC 4.1.3.1
   Isocitrate → glyoxylate + Succinate  (cytosol)
   Genes: HMPREF0321_RS05640
   MetaNetX MNXR31733

4. succinate dehydrogenase (SUCD1), EC 1.3.5.2
   FAD + Succinate ⇌ FADH2 + Fumarate  (cytosol)
   Genes: HMPREF0321_RS04520 and HMPREF0321_RS04515 and unknown gene
   MetaNetX MNXR82874

5. fumarate reductase (FRD2), EC 1.3.99.1
   Fumarate + Menaquinol 8 → Menaquinone 8 + Succinate  (cytosol)
   Genes: HMPREF0321_RS04515 or (HMPREF0321_RS04515 and HMPREF0321_RS04520)
   MetaNetX MNXR26704

6. Malate dehydrogenase (menaquinone 8 as acceptor) (MDH3), EC 1.1.5.4
   L-malate + Menaquinone 8 → Menaquinol 8 + Oxaloacetate  (cytosol)
   Genes: HMPREF0321_RS03520
   MetaNetX MNXR26688

7. Malate Dehydrogenase (MDH), EC 1.1.1.299, 1.1.1.37
   L-malate + NAD+ ⇌ H+ + NADH + Oxaloacetate  (cytosol)
   Genes: HMPREF0321_RS09540 or HMPREF0321_RS04040
   Rhea 21435; KEGG R00342; MetaNetX MNXR101439

8. Oxaloacetate synthase, reversible (OAASr), EC 2.3.3.1, 2.3.3.3, 4.1.3.7
   Citrate + CoA + H+ ⇌ Acetyl-CoA + H2O + Oxaloacetate  (cytosol)
   Genes: HMPREF0321_RS13985
   MetaNetX MNXR1298

9. succinate dehydrogenase (irreversible) (SUCDi), EC 1.3.5.2
   Ubiquinone-8 + Succinate → Fumarate + Ubiquinol-8  (cytosol)
   Genes: HMPREF0321_RS04515 or (HMPREF0321_RS04520 and HMPREF0321_RS04515)
   MetaNetX MNXR69008

10. fumarate reductase (FRD3), EC 1.3.99.1
   2-Demethylmenaquinol 8 + Fumarate → 2-Demethylmenaquinone 8 + Succinate  (cytosol)
   Genes: HMPREF0321_RS04515 or (HMPREF0321_RS04515 and HMPREF0321_RS04520)
   MetaNetX MNXR69006

11. succinyl-CoA synthetase (ADP-forming) (SUCOAS), EC 6.2.1.5
   ATP + CoA + Succinate ⇌ ADP + phosphate + Succinyl-CoA  (cytosol)
   Genes: HMPREF0321_RS07745 and HMPREF0321_RS07750
   MetaNetX MNXR4958

12. fumarate reductase (FRD7), EC 1.3.99.1
   Fumarate + Ubiquinol-8 → Ubiquinone-8 + Succinate  (cytosol)

13. Fumarase (FUM), EC 4.2.1.2
   Fumarate + H2O ⇌ L-malate  (cytosol)
   Genes: HMPREF0321_RS09530 or HMPREF0321_RS14105
   Rhea 12463; KEGG R01082; MetaNetX MNXR99705

14. (S)-Malate:FAD oxidoreductase, irreversible (MALFADOi)
   FAD + L-malate → FADH2 + Oxaloacetate  (cytosol)
   Genes: HMPREF0321_RS03520

15. Malate dehydrogenase (ubiquinone 8 as acceptor) (MDH2), EC 1.1.5.4
   L-malate + Ubiquinone-8 → Oxaloacetate + Ubiquinol-8  (cytosol)
   Genes: HMPREF0321_RS03520
   MetaNetX MNXR69427

16. succinate dehyrdogenase (SUCD4), EC 1.3.99.1
   FADH2 + Ubiquinone-8 ⇌ FAD + Ubiquinol-8  (cytosol)
   Genes: HMPREF0321_RS04515 and HMPREF0321_RS04520
   MetaNetX MNXR84240

17. 3-Carboxy-1-hydroxypropyl-ThPP:lipoamide (3CARLPDH), EC 1.2.4.2
   3-Carboxy-1-hydroxypropyl-ThPP + lipoamide ⇌ S-Succinyldihydrolipoamide + Thiamine diphosphate  (cytosol)
   Genes: HMPREF0321_RS08725
   MetaNetX MNXR79613

18. 2-oxoglutarate dehydrogenase (r0163c), EC 1.2.4.2
   2-Oxoglutarate + H+ + Thiamine diphosphate → 3-Carboxy-1-hydroxypropyl-ThPP + CO2  (cytosol)
   Genes: HMPREF0321_RS08725
   MetaNetX MNXR70375